Fatty acid activation in Roseomonas gilardii U14 5
Subsystem of EMBL GEMs Roseomonas gilardii U14 5, a genome-scale metabolic model of Roseomonas gilardii U14 5. It holds 5 reactions and 4 genes.
The model file names no subsystems; reactions are grouped by the subsystem or pathway that their identifiers have in BiGG, VMH, KEGG or MetaCyc, so a group may be only a fragment of its pathway.

1. Fatty acid  CoA ligase  hexadecanoate, EC 6.2.1.3
   ATP + Coenzyme A + Hexadecanoate (n-C16:0) -> AMP + Palmitoyl-CoA (n-C16:0CoA) + Diphosphate  (cytosol)
   Genes: WP_075796864.1 or WP_075799212.1 or WP_075800318.1 or WP_075800344.1

2. Fatty acid  CoA ligase  hexadecenoate
   ATP + Coenzyme A + Hexadecenoate (n-C16:1) -> AMP + Hexadecenoyl-CoA (n-C16:1CoA) + Diphosphate  (cytosol)
   Genes: WP_075796864.1 or WP_075799212.1 or WP_075800318.1 or WP_075800344.1

3. Fatty acid  CoA ligase  octadecanoate, EC 6.2.1.3
   ATP + Coenzyme A + Octadecanoate (n-C18:0) -> AMP + Diphosphate + Stearoyl-CoA (n-C18:0CoA)  (cytosol)
   Genes: WP_075800344.1

4. Fatty acid  CoA ligase  octadecenoate
   ATP + Coenzyme A + Octadecenoate (n-C18:1) -> AMP + Octadecenoyl-CoA (n-C18:1CoA) + Diphosphate  (cytosol)
   Genes: WP_075796864.1 or WP_075799212.1 or WP_075800318.1 or WP_075800344.1

5. Fatty-acid--CoA ligase (octanoate), EC 6.2.1.3
   ATP + Coenzyme A + Octanoate (n-C8:0) -> AMP + Octanoyl-CoA (n-C8:0CoA) + Diphosphate  (cytosol)
   Genes: WP_075800344.1